Selenocysteinyl-tRNA(Sec) biosynthesis in Streptomyces pratensis ATCC 33331

Class: Aminoacyl-tRNA biosynthesis. Proteins placed by automatic annotation (unreviewed entries).

Sub-pathway: L-seryl-tRNA(Sec) from L-serine and tRNA(Sec)
Step 1 of 1: serine--tRNA ligase (EC 6.1.1.11). Genes: serS (Sfla_3113, A0A8D3WGL0)
  tRNA(Sec) + L-serine + ATP = L-seryl-tRNA(Sec) + AMP + diphosphate + H(+) [RHEA:42580]
  tRNA(Ser) + L-serine + ATP = L-seryl-tRNA(Ser) + AMP + diphosphate + H(+) [RHEA:12292]
